# Inositol phosphate metabolism - Erythrobacter aureus
KEGG pathway err00562
Organism: Erythrobacter aureus (Prokaryotes > Bacteria > Alphaproteobacteria > Erythrobacter)
Projected from a reference pathway through KEGG orthologs, so not all of it need apply to this organism.
Only part of this genome's gene assignments is listed here.
Class: Metabolism > Carbohydrate metabolism

## Reactions
* 1D-myo-Inositol 3-phosphate => myo-Inositol. 1D-myo-Inositol 3-phosphate + H2O <=> myo-Inositol + Orthophosphate (R01187, EC 3.1.3.25). Catalysed by myo-inositol-1(or 4)-monophosphatase: DVR09_03070, DVR09_08960.
* Inositol 1-phosphate => myo-Inositol. Inositol 1-phosphate + H2O <=> myo-Inositol + Orthophosphate (R01185, EC 3.1.3.25). Catalysed by myo-inositol-1(or 4)-monophosphatase: DVR09_03070, DVR09_08960.
* 3-Oxopropanoate => Acetyl-CoA. 3-Oxopropanoate + CoA + NAD+ <=> Acetyl-CoA + CO2 + NADH + H+ (R00705, EC 1.2.1.18, 1.2.1.27). Catalysed by malonate-semialdehyde dehydrogenase (acetylating) / methylmalonate-semialdehyde dehydrogenase: mmsA (DVR09_04800).
* 3-Oxopropanoate => Acetyl-CoA. 3-Oxopropanoate + CoA + NADP+ <=> Acetyl-CoA + CO2 + NADPH + H+ (R00706, EC 1.2.1.18). Catalysed by malonate-semialdehyde dehydrogenase (acetylating) / methylmalonate-semialdehyde dehydrogenase: mmsA.
* Glycerone phosphate => D-Glyceraldehyde 3-phosphate. D-Glyceraldehyde 3-phosphate <=> Glycerone phosphate (R01015, EC 5.3.1.1). Catalysed by triosephosphate isomerase (TIM): DVR09_10120.
* myo-Inositol 4-phosphate => myo-Inositol. myo-Inositol 4-phosphate + H2O <=> myo-Inositol + Orthophosphate (R01186, EC 3.1.3.25). Catalysed by myo-inositol-1(or 4)-monophosphatase: DVR09_03070, DVR09_08960.
* Phytic acid => D-myo-Inositol 1,2,4,5,6-pentakisphosphate. Phytic acid + H2O <=> D-myo-Inositol 1,2,4,5,6-pentakisphosphate + Orthophosphate (R03371, EC 3.1.3.8). Catalysed by 3-phytase: DVR09_06950.
